One subsystem of Path2Models BMID000000141477, a genome-scale metabolic model of Tuber melanosporum (strain Mel28): 13 reactions and 11 genes.
The model assigns no subsystems; reactions are grouped by the KEGG pathway of their KEGG reaction, so a group may be only a fragment of its pathway. Arrows are two-way because the pipeline did not curate directions.

1. Palmitoyl-CoA hydrolase, EC 3.1.2.2, 3.1.2.22
   H2O + palmitoyl-CoA ⇌ H(+) + palmitate + CoA  (intracellular)
   Genes: GSTUM_00009440001 or GSTUM_00006417001 or GSTUM_00009457001 or GSTUM_00010671001

2. R07950, EC 1.3.3.6
   FAD + (6Z,9Z,12Z,15Z,18Z)-Tetracosapentaenoyl-CoA ⇌ FADH2 + (2E,6Z,9Z,12Z,15Z,18Z)-Tetracosahexa-2,6,9,12,15,18-enoyl-CoA  (intracellular)
   Genes: GSTUM_00008291001

3. R07758, EC 2.3.1.199
   H(+) + malonyl-CoA(5-) + palmitoyl-CoA ⇌ CoA + CO(2) + 3-oxooctadecanoyl-CoA(4-)  (intracellular)
   Genes: GSTUM_00003835001

4. R07759, EC 1.1.1.-, 1.1.1.211, 1.1.1.330
   H(+) + 3-oxooctadecanoyl-CoA(4-) + NADPH ⇌ 3-hydroxyoctadecanoyl-CoA(4-) + NADP(+)  (intracellular)
   Genes: GSTUM_00006244001

5. R07760, EC 4.2.1.-, 4.2.1.134, 4.2.1.17, 4.2.1.74
   H2O + trans-2-octadecenoyl-CoA(4-) ⇌ 3-hydroxyoctadecanoyl-CoA(4-)  (intracellular)
   Genes: GSTUM_00009842001

6. R07763, EC 1.1.1.100
   H(+) + 3-Oxostearoyl-[acp] + NADPH ⇌ 3-Hydroxyoctadecanoyl-[acp] + NADP(+)  (intracellular)
   Genes: GSTUM_00006244001

7. R07764, EC 4.2.1.134
   H2O + (2E)-Octadecenoyl-[acp] ⇌ 3-Hydroxyoctadecanoyl-[acp]  (intracellular)
   Genes: GSTUM_00009842001

8. R07761, EC 1.3.1.-, 1.3.1.38
   H(+) + NADPH + trans-2-octadecenoyl-CoA(4-) ⇌ stearoyl-CoA(4-) + NADP(+)  (intracellular)
   Genes: GSTUM_00001911001

9. steroyl-CoA,hydrogen-donor:oxygen oxidoreductase, EC 1.14.19.1
   2 H(+) + 2 ferrocytochrome b5 + stearoyl-CoA(4-) + dioxygen ⇌ 2 ferricytochrome b5 + 2 H2O + oleoyl-CoA(4-)  (intracellular)
   Genes: GSTUM_00003444001

10. R07762, EC 2.3.1.179, 2.3.1.199, 2.3.1.41
   CO(2) + 3-Oxostearoyl-[acp] + holo-[acyl-carrier protein] ⇌ carboxyacetyl-[acyl-carrier protein] + palmitoyl-[acyl-carrier protein]  (intracellular)
   Genes: GSTUM_00001129001 or GSTUM_00003835001

11. R07765, EC 1.3.1.93
   H(+) + NADH(2-) + (2E)-Octadecenoyl-[acp] ⇌ Octadecanoyl-[acyl-carrier protein] + NAD(+)  (intracellular)
   Genes: GSTUM_00001911001

12. Acyl-[acyl-carrier-protein],hydrogen-donor:oxygen oxidoreductase, EC 1.14.19.2
   Oleoyl-[acyl-carrier protein] + 2 H2O + an oxidized electron acceptor ⇌ Octadecanoyl-[acyl-carrier protein] + AH2 + dioxygen  (intracellular)
   Genes: GSTUM_00003444001

13. R07934, EC 1.3.3.6
   FAD + (6Z,9Z,12Z,15Z,18Z,21Z)-Tetracosahexaenoyl-CoA ⇌ FADH2 + (2E,6Z,9Z,12Z,15Z,18Z,21Z)-Tetracosahepta-2,6,9,12,15,18,21-enoyl- CoA  (intracellular)
   Genes: GSTUM_00008291001

Genes: GSTUM_00001129001, GSTUM_00003835001, GSTUM_00009440001, GSTUM_00006417001, GSTUM_00009457001, GSTUM_00010671001, GSTUM_00008291001, GSTUM_00006244001, GSTUM_00009842001, GSTUM_00001911001, GSTUM_00003444001

Subsystem: Biosynthesis of unsaturated fatty acids